Biotin metabolism - Microbulbifer sp. THAF38
KEGG pathway mict00780
Organism: Microbulbifer sp. THAF38 (Prokaryotes > Bacteria > other Gammaproteobacteria > Microbulbifer)
The steps and any description are KEGG's general ones. This genome's genes are matched to them by orthology.
Class: Metabolism > Metabolism of cofactors and vitamins

Biotin (vitamin H or vitamin B7) is the essential cofactor of biotin-dependent carboxylases, such as pyruvate carboxylase and acetyl-CoA carboxylase. Mammals cannot synthesize biotin, while in bacteria, fungi, and plants it is synthesized from pimelate thioester through different pathways. In E. coli and many organisms, pimelate thioester is derived from malonyl-ACP. The pathway starts with the methylation to malonyl-ACP methyl ester, followed by the fatty acid chain elongation cycle to form pimeloyl-ACP methyl ester, which is then demethylated to form pimeloyl-ACP. Pimeloyl-ACP is converted to biotin through the final four steps in the biotin bicyclic ring assembly, which are conserved among biotin-producing organisms. In B. subtilis, biotin is derived from pimeloyl-ACP formed by oxidative cleavage of long-chain acyl-ACPs. Some bacteria synthesize biotin from pimeloyl-CoA derived from pimelate. Biotin is covalently attached to biotin-dependent carboxylase by biotin protein ligase, also known as holocarboxylase synthase in mammals, to form an active holocarboxylase. After degradation of the biotinylated carboxylase into biocytin, it is further degraded by biotinidase to release free biotin, which is recycled in holocarboxylase synthesis. Biotin is catabolized by beta-oxidation of the valeric acid side chain or oxidation of sulfur in the heterocyclic ring.

## Biotin biosynthesis, pimeloyl-ACP/CoA => biotin (module M00123, complete in this genome)
1) Pimeloyl-[acyl-carrier protein] => 8-Amino-7-oxononanoate. Pimeloyl-[acyl-carrier protein] + L-Alanine <=> 8-Amino-7-oxononanoate + Acyl-carrier protein + CO2 (R10124, EC 2.3.1.47). Catalysed by 8-amino-7-oxononanoate synthase: bioF (FIU95_01710).
2) New starting compound: Pimeloyl-CoA => 8-Amino-7-oxononanoate. Pimeloyl-CoA + L-Alanine <=> 8-Amino-7-oxononanoate + CoA + CO2 (R03210, EC 2.3.1.47). Catalysed by 8-amino-7-oxononanoate synthase: bioF.
3) 8-Amino-7-oxononanoate => 7,8-Diaminononanoate. S-Adenosyl-L-methionine + 8-Amino-7-oxononanoate <=> S-Adenosyl-4-methylthio-2-oxobutanoate + 7,8-Diaminononanoate (R03231, EC 2.6.1.62). Catalysed by adenosylmethionine---8-amino-7-oxononanoate aminotransferase: bioA (FIU95_05625).
4) 7,8-Diaminononanoate => Dethiobiotin. ATP + 7,8-Diaminononanoate + CO2 <=> ADP + Orthophosphate + Dethiobiotin (R03182, EC 6.3.3.3). Catalysed by dethiobiotin synthetase: bioD1 (FIU95_01725).
5) Dethiobiotin => Biotin. Dethiobiotin + Sulfur donor + 2 S-Adenosyl-L-methionine + 2 e- + 2 H+ <=> Biotin + 2 L-Methionine + 2 5'-Deoxyadenosine (R01078, EC 2.8.1.6). Catalysed by biotin synthase: bioB (FIU95_01705).

## Pimeloyl-ACP biosynthesis, BioC-BioH pathway, malonyl-ACP => pimeloyl-ACP (module M00572, partly present)
1) Malonyl-[acyl-carrier protein] => Malonyl-[acp] methyl ester. S-Adenosyl-L-methionine + Malonyl-[acyl-carrier protein] <=> S-Adenosyl-L-homocysteine + Malonyl-[acp] methyl ester (R09543, EC 2.1.1.197). Catalysed by malonyl-CoA O-methyltransferase: bioC (FIU95_01715).
2) Malonyl-[acp] methyl ester => 3-Ketoglutaryl-[acp] methyl ester. Malonyl-[acp] methyl ester + Malonyl-[acyl-carrier protein] <=> 3-Ketoglutaryl-[acp] methyl ester + CO2 + Acyl-carrier protein (R10115, EC 2.3.1.179, 2.3.1.41). Catalysed by 3-oxoacyl-[acyl-carrier-protein] synthase I: fabB (FIU95_02575); 3-oxoacyl-[acyl-carrier-protein] synthase II: fabF1 (FIU95_09045).
3) 3-Ketoglutaryl-[acp] methyl ester => 3-Hydroxyglutaryl-[acp] methyl ester. 3-Ketoglutaryl-[acp] methyl ester + NADPH + H+ <=> 3-Hydroxyglutaryl-[acp] methyl ester + NADP+ (R10116, EC 1.1.1.100). Catalysed by 3-oxoacyl-[acyl-carrier protein] reductase: fabG2 (FIU95_05475), fabG3 (FIU95_09035).
4) 3-Hydroxyglutaryl-[acp] methyl ester => Enoylglutaryl-[acp] methyl ester. 3-Hydroxyglutaryl-[acp] methyl ester <=> Enoylglutaryl-[acp] methyl ester + H2O (R10117, EC 4.2.1.59). Catalysed by 3-hydroxyacyl-[acyl-carrier-protein] dehydratase: fabZ (FIU95_06375).
5) Enoylglutaryl-[acp] methyl ester => Glutaryl-[acp] methyl ester. Reaction R10118. No gene is listed for this step.
6) Glutaryl-[acp] methyl ester => 3-Ketopimeloyl-[acp] methyl ester. Glutaryl-[acp] methyl ester + Malonyl-[acyl-carrier protein] <=> 3-Ketopimeloyl-[acp] methyl ester + CO2 + Acyl-carrier protein (R10119, EC 2.3.1.179, 2.3.1.41). Catalysed by 3-oxoacyl-[acyl-carrier-protein] synthase I: fabB; 3-oxoacyl-[acyl-carrier-protein] synthase II: fabF1.
7) 3-Ketopimeloyl-[acp] methyl ester => 3-Hydroxypimeloyl-[acp] methyl ester. 3-Ketopimeloyl-[acp] methyl ester + NADPH + H+ <=> 3-Hydroxypimeloyl-[acp] methyl ester + NADP+ (R10120, EC 1.1.1.100). Catalysed by 3-oxoacyl-[acyl-carrier protein] reductase: fabG2, fabG3.
8) 3-Hydroxypimeloyl-[acp] methyl ester => Enoylpimeloyl-[acp] methyl ester. 3-Hydroxypimeloyl-[acp] methyl ester <=> Enoylpimeloyl-[acp] methyl ester + H2O (R10121, EC 4.2.1.59). Catalysed by 3-hydroxyacyl-[acyl-carrier-protein] dehydratase: fabZ.
9) Enoylpimeloyl-[acp] methyl ester => Pimeloyl-[acyl-carrier protein] methyl ester. Reaction R10122. No gene is listed for this step.
10) Pimeloyl-[acyl-carrier protein] methyl ester => Pimeloyl-[acyl-carrier protein]. Reaction R09725. No gene is listed for this step.

## Further reactions
  8-Amino-7-(carboxyamino)nonanoate => Dethiobiotin. 8-Amino-7-(carboxyamino)nonanoate + ATP <=> Dethiobiotin + ADP + Orthophosphate (R12934, EC 6.3.3.3). Catalysed by dethiobiotin synthetase: bioD1.
  Biotin => Biotinyl-5'-AMP. ATP + Biotin <=> Diphosphate + Biotinyl-5'-AMP (R01074, EC 6.3.4.15). Catalysed by BirA family transcriptional regulator, biotin operon repressor / biotin---[acetyl-CoA-carboxylase] ligase: birA1 (FIU95_02265).
  Biotinyl-5'-AMP => Holo-[carboxylase]. Biotinyl-5'-AMP + Apo-[carboxylase] <=> AMP + Holo-[carboxylase] (R05145, EC 6.3.4.15). Catalysed by BirA family transcriptional regulator, biotin operon repressor / biotin---[acetyl-CoA-carboxylase] ligase: birA1.

## Modules complete in this genome
  Biotin biosynthesis, pimeloyl-ACP/CoA => biotin (M00123)
